Glycolysis in Syntrophotalea carbinolica DSM 2380

Class: Carbohydrate degradation. Proteins placed by automatic annotation (unreviewed entries).

Sub-pathway: D-glyceraldehyde 3-phosphate and glycerone phosphate from D-glucose
Step 3 of 4: 6-phosphofructokinase (EC 2.7.1.11). Genes: pfk-1 (Pcar_1508, Q3A4F3)
  beta-D-fructose 6-phosphate + ATP = beta-D-fructose 1,6-bisphosphate + ADP + H(+) [RHEA:16109]

Sub-pathway: pyruvate from D-glyceraldehyde 3-phosphate
Step 2 of 5: phosphoglycerate kinase (EC 2.7.2.3). Genes: pgk (Pcar_1332, Q3A4X6)
  (2R)-3-phosphoglycerate + ATP = (2R)-3-phospho-glyceroyl phosphate + ADP [RHEA:14801]
Step 5 of 5: pyruvate kinase (EC 2.7.1.40). Genes: pyk (Pcar_2983, Q3A089)
  pyruvate + ATP = phosphoenolpyruvate + ADP + H(+) [RHEA:18157]

Not placed at a step:
Other members. Genes: pfk-3 (Pcar_1542, Q3A4C0)
